# Cell division > cell cycle organisation > metaphase to anaphase transition > Anaphase-Promoting Complex/Cyclosome (APC/C)-dependent ubiquitination > APC/C E3 ubiquitin protein ligase complex > arc lamp subcomplex > component APC7

Organism: Spirodela polyrhiza
Source: MapMan bin assignment (MapMan store resource 545)

Genes assigned to this bin (1):
- spipo6g0045500

Identifier: 13.2.4.1.1.2.3
Parent bin: Cell division > cell cycle organisation > metaphase to anaphase transition > Anaphase-Promoting Complex/Cyclosome (APC/C)-dependent ubiquitination > APC/C E3 ubiquitin protein ligase complex > arc lamp subcomplex
